One subsystem of EMBL GEMs Hamadaea tsunoensis DSM 44101, a genome-scale metabolic model of Hamadaea tsunoensis DSM 44101: 4 reactions and 4 genes.
The model file names no subsystems; reactions are grouped by the subsystem or pathway that their identifiers have in BiGG, VMH, KEGG or MetaCyc, so a group may be only a fragment of its pathway.

1. 2-oxoglutarate synthase (rev), EC 1.2.7.3
   2-Oxoglutarate + CoA + H+ + Oxidized ferredoxin → CO2 + Succinyl-CoA + Reduced ferredoxin  (cytosol)

2. Pyruvate carboxylase, EC 6.4.1.1
   ATP + Bicarbonate + Pyruvate → ADP + H+ + Oxaloacetate + Phosphate  (cytosol)
   Genes: WP_027345853.1 or WP_027346362.1 or WP_034591501.1

3. Pyruvate dehydrogenase (dihydrolipoamide dehydrogenase) reversible, EC 1.8.1.4
   NAD+ + Dihydrolipoamide → H+ + NADH + Lipoamide  (cytosol)
   Genes: WP_027344734.1

4. Oxoglutarate dehydrogenase (lipoamide), EC 1.2.4.2
   2-Oxoglutarate + H+ + Lipoamide ⇌ CO2 + S Succinyldihydrolipoamide  (cytosol)

Genes: WP_027345853.1, WP_027346362.1, WP_034591501.1, WP_027344734.1

Subsystem: TCA cycle